S-adenosyl-L-methionine biosynthesis in Companilactobacillus pabuli

Class: Amino-acid biosynthesis. Proteins placed by automatic annotation (unreviewed entries).

Sub-pathway: S-adenosyl-L-methionine from L-methionine
Step 1 of 1: methionine adenosyltransferase (EC 2.5.1.6). Genes: metK (G6534_07295, A0A7L7KYJ5)
  L-methionine + ATP + H2O = S-adenosyl-L-methionine + phosphate + diphosphate [RHEA:21080]
